# DNA replication - Aquicella siphonis
KEGG pathway asip03030
Organism: Aquicella siphonis (Prokaryotes > Bacteria > other Gammaproteobacteria > Aquicella)
Projected from a reference pathway through KEGG orthologs, so not all of it need apply to this organism.
Class: Genetic Information Processing > Replication and repair

A complex network of interacting proteins and enzymes is required for DNA replication. Generally, DNA replication follows a multistep enzymatic pathway. At the DNA replication fork, a DNA helicase (DnaB or MCM complex) precedes the DNA synthetic machinery and unwinds the duplex parental DNA in cooperation with the SSB or RPA. On the leading strand, replication occurs continuously in a 5 to 3 direction, whereas on the lagging strand, DNA replication occurs discontinuously by synthesis and joining of short Okazaki fragments. In prokaryotes, the leading strand replication apparatus consists of a DNA polymerase (pol III core), a sliding clamp (beta), and a clamp loader (gamma delta complex). The DNA primase (DnaG) is needed to form RNA primers. Normally, during replication of the lagging-strand DNA template, an RNA primer is removed either by an RNase H or by the 5 to 3 exonuclease activity of DNA pol I, and the DNA ligase joins the Okazaki fragments. In eukaryotes, three DNA polymerases (alpha, delta, and epsilon) have been identified. DNA primase forms a permanent complex with DNA polymerase alpha. PCNA and RFC function as a clamp and a clamp loader. FEN 1 and RNase H1 remove the RNA from the Okazaki fragments and DNA ligase I joins the DNA.

Genes:
- dnaQ (AQUSIP_11730): DNA polymerase III subunit epsilon [K02342; EC 2.7.7.7]
- dnaE (AQUSIP_10790): DNA polymerase III subunit alpha [K02337; EC 2.7.7.7]
- dnaX (AQUSIP_14780): DNA polymerase III subunit tau [K02343; EC 2.7.7.7]
- holB (AQUSIP_12140): DNA polymerase III subunit delta' [K02341; EC 2.7.7.7]
- holA (AQUSIP_15410): DNA polymerase III subunit delta [K02340; EC 2.7.7.7]
- holC (AQUSIP_10910): DNA polymerase III subunit chi [K02339; EC 2.7.7.7]
- dnaN (AQUSIP_22200): DNA polymerase III subunit beta [K02338; EC 2.7.7.7]
- dnaB (AQUSIP_18880): Replicative DNA helicase [K02314; EC 5.6.2.3]
- dnaG_1 (AQUSIP_02960): DNA primase [K02316; EC 2.7.7.101]
- ssb (AQUSIP_19140): Single-stranded DNA-binding protein [K03111]
- rnhA (AQUSIP_11740): Ribonuclease HI [K03469; EC 3.1.26.4]
- rnhB (AQUSIP_15330): Ribonuclease HII [K03470; EC 3.1.26.4]
- polA (AQUSIP_22250): DNA polymerase I [K02335; EC 2.7.7.7]
- ligA (AQUSIP_12040): DNA ligase [K01972; EC 6.5.1.2]
